Gut microbiome atlas model msp_1826, a genome-scale metabolic model of unclassified Barnesiellaceae (metagenomic species pangenome msp_1826): subsystems with one or two reactions
The model file names no subsystems; reactions are grouped by the subsystem or pathway that their identifiers have in BiGG, VMH, KEGG or MetaCyc, so a group may be only a fragment of its pathway.

- H2O + PPi -> 2 Phosphate + 2 H+ in the cytosol. Pyrophosphate phosphohydrolase (EC 3.6.1.1), no gene assigned.
Subsystem: (aminomethyl)phosphonate degradation

- H2O + N-(6-Aminohexanoyl)-6-aminohexanoate <-> 2 Epsilcapramine in the cytosol. N-(6-Aminohexanoyl)-6-aminohexanoate amidohydrolase (EC 3.5.1.46), no gene assigned.
Subsystem: nylon-6 oligomer degradation

- 2 O2- -> O2 + H2O2 in the cytosol. Superoxide:superoxide oxidoreductase (EC 1.15.1.1), no gene assigned.
Subsystem: superoxide radicals degradation

- H2O + Glucose-1-phosphate -> Phosphate + D-Glucose + H+ in the cytosol. D-Glucose-1-phosphate phosphohydrolase (EC 3.1.3.10), no gene assigned.
Subsystem: glucose and glucose-1-phosphate degradation

- L-Alanine <-> D-Alanine in the cytosol. L-Alanine racemase (EC 5.1.1.1), no gene assigned.
- ATP + 2 D-Alanine -> ADP + Phosphate + H+ + Ala-Ala in the cytosol. D-AlanineD-Alanine ligase (ADP-forming) (EC 6.3.2.4), no gene assigned.
Subsystem: D-Alanine metabolism

- HMG-CoA <-> Acetyl-CoA + Acetoacetate in the cytosol. (S)-3-Hydroxy-3-methylglutaryl-CoA acetoacetate-lyase (EC 4.1.3.4), no gene assigned.
- Succinyl-CoA + Acetoacetate <-> Succinate + Acetoacetyl-CoA in the cytosol. Succinyl-CoA:3-oxo-acid CoA-transferase (EC 2.8.3.5), no gene assigned.
Subsystem: Synthesis and degradation of ketone bodies

- H2O + GTP -> Formate + H+ + 7,8-Dihydroneopterin 3'-triphosphate in the cytosol. GTP 7,8-8,9-dihydrolase (EC 3.5.4.16), no gene assigned.
Subsystem: superpathway of chorismate metabolism

- MTTL + O-Acetyl-L-homoserine -> Acetate + L-Methionine + H+ in the cytosol. O-Acetyl-L-homoserine acetate-lyase (adding methanethiol) (EC 2.5.1.49, 4.2.99.10), no gene assigned.
Subsystem: S-methyl-5-thio-alpha-D-ribose 1-phosphate degradation II

- UDP-glucose + D-glucose-6-phosphate <-> UDP + Trehalose 6-phosphate in the cytosol. UDPglucose:D-glucose-6-phosphate 1-alpha-D-glucosyltransferase (EC 2.4.1.15), no gene assigned.
Subsystem: trehalose biosynthesis I

- D-Glucose + D-Fructose -> Gluconolactone + Sorbitol in the cytosol. D-Glucose:D-fructose oxidoreductase (EC 1.1.99.28), no gene assigned.
Subsystem: sorbitol biosynthesis II

- ATP + CoA + H+ + Propionate -> PPi + AMP + Propionyl-CoA in the cytosol. Propanoate:CoA ligase (AMP-forming) (EC 6.2.1.17, 6.2.1.1), no gene assigned.
Subsystem: beta-alanine biosynthesis II

- H2O + Choline sulfate -> Sulfate + H+ + Choline in the cytosol. Choline sulfate sulfohydrolase (EC 3.1.6.6), no gene assigned.
Subsystem: choline-O-sulfate degradation

- D-fructose-6-phosphate + Glyceraldehyde3-phosphate <-> D-Xylulose5-phosphate + D-Erythrose4-phosphate in the cytosol. D-Fructose 6-phosphate:D-glyceraldehyde-3-phosphate glycolaldehyde (EC 2.2.1.1), no gene assigned.
- Sedoheptulose 1,7-bisphosphate <-> Glycerone-phosphate + D-Erythrose4-phosphate in the cytosol. Sedoheptulose 1,7-bisphosphate D-glyceraldehyde-3-phosphate-lyase (EC 4.1.2.13), no gene assigned.
Subsystem: Carbon fixation in photosynthetic organisms

- CoA + 3-Oxohexanoyl-CoA -> Acetyl-CoA + Butyryl-CoA in the cytosol. Acetyl-CoA:acetyl-CoA C-acetyltransferase (EC 2.3.1.9, 2.3.1.16), no gene assigned.
Subsystem: Fatty acid elongation

- D-Arabinose5-phosphate <-> D-Ribulose5-phosphate in the cytosol. D-Arabinose-5-phosphate ketol-isomerase (EC 5.3.1.13), no gene assigned.
Subsystem: superpathway of (Kdo)2-lipid A biosynthesis

- UDP-galactose + Undecaprenylphosphate <-> UMP + alpha-D-Galactosyl-diphosphoundecaprenol in the cytosol. UDP galactose:undecaprenyl-phosphate galactose phosphotransferase (EC 2.7.8.6), no gene assigned.
Subsystem: succinoglycan biosynthesis

- D-Arabinose <-> D-Ribulose in the cytosol. D-Arabinose ketol-isomerase (EC 5.3.1.3), no gene assigned.
Subsystem: D-arabinose degradation II

- NADH + H+ + 5-Dehydrogluconate -> NAD + GLCN in the cytosol. D-Gluconate:NAD+ 5-oxidoreductase (EC 1.1.1.69), no gene assigned.
- NADPH + H+ + 5-Dehydrogluconate -> NADP + GLCN in the cytosol. D-Gluconate:NADP+ 5-oxidoreductase (EC 1.1.1.69), no gene assigned.
Subsystem: L-idonate degradation

- ATP + Sedoheptulose7-phosphate -> ADP + Sedoheptulose 1,7-bisphosphate in the cytosol. ATP:Sedoheptulose 7-phosphate 1-phosphotransferase (EC 2.7.1.11), no gene assigned.
Subsystem: sedoheptulose bisphosphate bypass

- Pyruvate + L-Aspartate4-semialdehyde -> 2 H2O + H+ + Dihydrodipicolinate in the cytosol. L-Aspartate-4-semialdehyde hydro-lyase (adding pyruvate and (EC 4.2.1.52), no gene assigned.
Subsystem: L-lysine biosynthesis I

- D-Arabinonate -> H2O + 2-Dehydro-3-deoxy-D-xylonate in the cytosol. D-Arabinonate hydro-lyase (EC 4.2.1.5), no gene assigned.
Subsystem: superpathway of pentose and pentitol degradation

- NADH + H+ + D-Lactaldehyde -> NAD + (R)-1,2-Propanediol in the cytosol. (R)-Propane-1,2-diol:NAD+ oxidoreductase (EC 1.1.1.77), no gene assigned.
Subsystem: methylglyoxal degradation VI

- HCN + Mercaptopyruvate <-> Pyruvate + H+ + Thiocyanate in the cytosol. 3-mercaptopyruvate:cyanide sulfurtransferase (EC 2.8.1.2), no gene assigned.
Subsystem: L-cysteine degradation III

- O-Acetyl-L-serine + Selenide <-> Acetate + H+ + Selenocysteine in the cytosol. O3-Acetyl-L-serine acetate-lyase (adding hydrogen sulfide) (EC 2.5.1.47), no gene assigned.
Subsystem: superpathway of seleno-compound metabolism

- Pyruvate + Ciliatine <-> L-Alanine + Phosphonoacetaldehyde in the cytosol. (2-Aminoethyl)phosphonate:pyruvate aminotransferase (EC 2.6.1.37), no gene assigned.
- Acetyl-CoA + Demethylphosphinothricin <-> CoA + N-Adpt in the cytosol. acetyl-CoA:demethylphosphinothricin N-acetyltransferase (EC 2.3.1.-, 2.3.1.183), no gene assigned.
Subsystem: Phosphonate and phosphinate metabolism

- H2O + 3-Ketolactose -> beta-D-Glucose + 3-Keto-beta-D-galactose in the cytosol. 3-Ketolactose galactohydrolase (EC 3.2.1.23), no gene assigned.
Subsystem: lactose degradation II

- H2O + beta-D-Glucosyl-2-coumarinate -> D-Glucose + 2-Coumarinate in the cytosol. beta-D-Glucosyl-2-coumarinate glucohydrolase (EC 3.2.1.21), no gene assigned.
- S-Adenosyl-L-methionine + 5-Hydroxyferuloyl-CoA <-> S-Adenosyl-homocysteine + H+ + Sinapoyl-CoA in the cytosol. S-adenosyl-L-methionine:caffeoyl-CoA 3-O-methyltransferase (EC 2.1.1.104), no gene assigned.
Subsystem: Phenylpropanoid biosynthesis

- UDP-N-acetyl-D-mannosamine + Undecaprenyl diphospho N-acetyl-glucosamine <-> UDP + N-Acetyl-beta-D-mannosaminyl-1,4-N-acetyl-D- glucosaminyldiphosphoundecaprenol in the cytosol. UDP-N-acetyl-D-mannosamine:N-acetyl-beta-D- (EC 2.4.1.187), no gene assigned.
Subsystem: poly(ribitol phosphate) wall teichoic acid biosynthesis I (B. subtilis)

- NADH + FMN + H+ -> NAD + FMNH2 in the cytosol. FMNH2:NAD+ oxidoreductase (EC 1.5.1.29), no gene assigned.
- NADPH + FMN + H+ -> NADP + FMNH2 in the cytosol. FMNH2:NADP+ oxidoreductase (EC 1.5.1.29), no gene assigned.
Subsystem: Butirosin and neomycin biosynthesis

- H2O + 2-Hydroxy-5-methyl-cis,cis-muconic semialdehyde -> Formate + H+ + 2-Hydroxy-cis-hex-2,4-dienoate in the cytosol. 2-Hydroxy-5-methyl-cis,cis-muconic-semialdehyde formylhydrolase (EC 3.7.1.9), no gene assigned.
Subsystem: Xylene degradation

- H2O + NAD + Perillaldehyde -> NADH + 2 H+ + Perillic acid in the cytosol. Aldehyde:NAD+ oxidoreductase (EC 1.2.1.3), no gene assigned.
Subsystem: Limonene and pinene degradation

- 2-Oxoglutarate + dTDP-3-amino-3,6-dideoxy-D-glucose -> L-Glutamate + dTDP-3-oxo-6-deoxy-D-glucose in the cytosol. rxn04285 (EC 2.6.1.89), no gene assigned.
- 2-Oxoglutarate + dTDP-3-amino-3,4,6-trideoxy-D-glucose -> L-Glutamate + dTDP-3-oxo-4,6-dideoxy-D-glucose in the cytosol. rxn04288 (EC 2.6.1.-), no gene assigned.
Subsystem: Polyketide sugar unit biosynthesis

- NADPH + H+ + 2'-Hydroformononetin <-> NADP + Vestitone in the cytosol. vestitone:NADP+ oxidoreductase (EC 1.3.1.45), no gene assigned.
Subsystem: Isoflavonoid biosynthesis

- ribose-5-phosphate + Aminofructose 6-phosphate -> Sedoheptulose7-phosphate + Iminoerythrose 4-phosphate in the cytosol. sedoheptulose-7-phosphate:D-glyceraldehyde-3-phosphate (EC 2.2.1.1), no gene assigned.
Subsystem: Biosynthesis of ansamycins

- NADH + H+ + 1-Naphthaldehyde -> NAD + 1-Naphthalenemethanol in the cytosol. alcohol:NAD+ oxidoreductase (EC 1.1.1.1), no gene assigned.
- NADH + H+ + 2-Naphthaldehyde -> NAD + (2-Naphthyl)methanol in the cytosol. alcohol:NAD+ oxidoreductase (EC 1.1.1.1), no gene assigned.
Subsystem: Naphthalene degradation

- FADH2 + 5-Carboxy-2-pentenoyl-CoA -> FAD + Adipyl-CoA in the cytosol. dicarboxylate acyl-coa dehydrogenase (c6:0) (EC 1.3.99.-), no gene assigned.
Subsystem: Caprolactam degradation

- 2 GSH + 5(S)-HPETE -> H2O + Oxidized glutathione + 5-HETE in the cytosol. Glutathione: 5-HPETE oxidoreductase (EC 1.11.1.9), no gene assigned.
- 2 GSH + 15(S)-HPETE -> H2O + Oxidized glutathione + 15(S)-HETE in the cytosol. Glutathione: 15-HPETE oxidoreductase (EC 1.11.1.9), no gene assigned.
Subsystem: Arachidonic acid metabolism

- GDP-4-dehydro-D-rhamnose <-> GDP-4-keto-6-L-deoxygalactose in the cytosol. rxn04865 (EC 1.1.1.271), no gene assigned.
Subsystem: colanic acid building blocks biosynthesis

- S-Adenosyl-homocysteine + H+ + Precorrin 2 -> S-Adenosyl-L-methionine + Precorrin 1 in the cytosol. S-adenosyl-L-methionine:precorrin-1 C-methyltransferase (EC 2.1.1.107), no gene assigned.
- S-Adenosyl-homocysteine + H+ + Precorrin 1 -> S-Adenosyl-L-methionine + UroporphyrinogenIII in the cytosol. S-adenosyl-L-methionine:uroporphyrinogen-III C-methyltransferase (EC 2.1.1.107), no gene assigned.
Subsystem: adenosylcobalamin biosynthesis II (aerobic)

- S-Adenosyl-L-methionine + Sarcosine -> S-Adenosyl-homocysteine + H+ + Dimethylglycine in the cytosol. S-adenosyl-L-methionine:sarcosine N-methyltransferase (EC 2.1.1.156, 2.1.1.157), no gene assigned.
Subsystem: glycine betaine biosynthesis IV (from glycine)

- Oxalate + Formyl-CoA <-> Formate + Oxalyl-CoA in the cytosol. formyl-CoA:oxalate CoA-transferase (EC 2.8.3.16), no gene assigned.
Subsystem: oxalate degradation II

- NAD + Tetrahydropteridine -> NADH + H+ + Dihydropteridine in the cytosol. 5,6,7,8-tetrahydropteridine:NADH+ oxidoreductase (EC 1.5.1.34), no gene assigned.
- NADP + Tetrahydropteridine -> NADPH + H+ + Dihydropteridine in the cytosol. 5,6,7,8-tetrahydropteridine:NADPH+ oxidoreductase (EC 1.5.1.34), no gene assigned.
Subsystem: tetrahydropteridine recycling

- ATP + CoA + H+ + Myristic acid -> PPi + AMP + Myristoyl-CoA in the cytosol. fatty-acid--CoA ligase (tetradecanoate) (EC 6.2.1.3), no gene assigned.
Subsystem: long-chain fatty acid activation

- GDP-mannose + Dolichyl phosphate <-> GDP + Dolichyl phosphate D-mannose in the cytosol. GDPmannose:dolichyl-phosphate O-beta-D-mannosyltransferase (EC 2.4.1.83), no gene assigned.
Subsystem: N-Glycan biosynthesis

- S-Ribosylhomocysteine -> Homocysteine + 4-5-dihydroxy-2-3-pentanedione in the cytosol. S-(5-deoxy-D-ribos-5-yl)-L-homocysteine homocysteine-lyase (EC 4.4.1.21), no gene assigned.
Subsystem: S-adenosyl-L-methionine cycle I

- Acyl-CoA + 1-Alkyl-sn-glycero-3-phosphate -> CoA + 2-Acyl-1-alkyl-sn-glycero-3-phosphate in the cytosol. Acetyl-CoA:1-alkyl-sn-glycero-3-phosphate 2-O-acetyltransferase (EC 2.3.1.51), no gene assigned.
Subsystem: Ether lipid metabolism

- H2O + GM1 -> Galactose + GM2 in the cytosol. D-Galactosyl-N-acetyl-D-galactosaminyl-(N-acetylneuraminyl)-D- (EC 3.2.1.23), no gene assigned.
- H2O + GM2 -> N-Acetyl-D-chondrosamine + GM3 in the cytosol. N-Acetyl-D-galactosaminyl-(N-acetylneuraminyl)-D-galactosyl-D- (EC 3.2.1.52), no gene assigned.
Subsystem: Glycosphingolipid biosynthesis - ganglio series

- H2O + Penam -> H+ + Penicilloic acid in the cytosol. Penicillin hydrolase (EC 3.5.2.6), no gene assigned.
Subsystem: Penicillin and cephalosporin biosynthesis

- 2 ATP + NH3 + H2CO3 -> 2 ADP + Phosphate + H+ + Carbamoylphosphate in the cytosol. rxn07456 (EC 6.3.5.5), no gene assigned.
Subsystem: UREA CYCLE

- H2O + Ala-Ala <-> 2 D-Alanine in the cytosol. D-Ala-D-Ala dipeptidase (EC 3.4.13.22, 3.4.17.14), no gene assigned.
Subsystem: vancomycin resistance I

- NADPH + H+ + 3-Oxostearoyl-CoA -> NADP + 3-Hydroxystearoyl-CoA in the cytosol. rxn07573 (EC 1.1.1.-), no gene assigned.
Subsystem: Biosynthesis of unsaturated fatty acids

- NADH + H+ + (2E)-Hexadecenoyl-[acp] -> NAD + Palmitoyl-ACP in the cytosol. enoyl-[acyl-carrier-protein] reductase (NADH) (n-C16:0) (EC 1.3.1.9), no gene assigned.
- H2O + Palmitoyl-ACP -> H+ + Palmitate + ACP in the cytosol. fatty-acyl-ACP hydrolase (EC 3.1.2.14), no gene assigned.
Subsystem: superpathway of fatty acid biosynthesis II (plant)

- NADPH + H+ + 2-Aceto-2-hydroxybutanoate -> NADP + 2,3-Dihydroxy-3-methylvalerate in the cytosol. ketol-acid reductoisomerase (2-Acetolactate) (EC 1.1.1.86), no gene assigned.
Subsystem: superpathway of branched chain amino acid biosynthesis

- Acetyl-CoA + Spermidine -> CoA + H+ + N1-Acetylspermidine in the cytosol. Spermidine acetyltransferase (EC 2.3.1.57), no gene assigned.
Subsystem: spermine and spermidine degradation I

- ATP + fructoselysine -> ADP + Fructoselysine 6-phosphate in the cytosol. rxn11510 (EC 2.7.1.-), no gene assigned.
Subsystem: fructoselysine and psicoselysine degradation

- H2O + O2 + S-Sulfanylglutathione -> GSH + Sulfite in the cytosol. S-sulfanylglutathione:oxygen oxidoreductase (EC 1.13.11.18), no gene assigned.
Subsystem: sulfide oxidation III (persulfide dioxygenase)

- NADP + L-Sorbosonate <-> NADPH + H+ + 2,5-diketo-D-gluconate in the cytosol. 2-dehydro-L-idonate:NADP+ 5-oxidoreductase (EC 1.1.1.274), no gene assigned.
Subsystem: ketogluconate metabolism

- ADP [cytosol] + Phosphate [cytosol] + 4 H+ [extracellularC] -> H2O [cytosol] + ATP [cytosol] + 3 H+ [cytosol]. ATP synthase (four protons for one ATP) (periplasm) (EC 3.6.3.14, 7.1.2.2), no gene assigned.
Subsystem: ATP biosynthesis

- ADP + Phosphate + Isovaleryl-CoA -> ATP + CoA + Isovaleric acid in the cytosol. 4-Methyl-2-oxopentanoate:NAD+ oxidoreductase (EC 1.2.1.25), no gene assigned.
Subsystem: L-leucine degradation I